Organism: Bacillus salacetis. Proteins placed by automatic annotation (unreviewed entries).

Sub-pathway: 7,8-dihydroneopterin triphosphate from GTP
Step 1 of 1: GTP cyclohydrolase I (EC 3.5.4.16). Genes: folE (D3H55_20730, A0A3A1QRD8)
  GTP + H2O = 7,8-dihydroneopterin 3'-triphosphate + formate + H(+) [RHEA:17473]

Pathway: 7,8-dihydroneopterin triphosphate biosynthesis (cofactor biosynthesis) in Bacillus salacetis.
